Gut microbiome atlas model msp_0590: Lipoic acid metabolism
Organism: unclassified Parabacteroides (metagenomic species pangenome msp_0590)
3 reactions.
The model file names no subsystems; reactions are grouped by the subsystem or pathway that their identifiers have in BiGG, VMH, KEGG or MetaCyc, so a group may be only a fragment of its pathway.

reaction | equation | compartment | EC | gene rule | PMID
rxn07580: octanoyl-[acp]:protein N6-octanoyltransferase | Octanoyl-ACP + Apoprotein → H+ + ACP + Protein N6-(octanoyl)lysine | cytosol | 2.3.1.181 | - | -
rxn07584: ATP:lipoate adenylyltransferase | ATP + H+ + Lipoate ⇌ PPi + Lipoyl-AMP | cytosol | 2.7.7.63 | - | -
rxn07585 | Lipoyl-AMP + Apoprotein → AMP + H+ + Protein N6-(lipoyl)lysine | cytosol | 2.7.7.63 | - | -